AGORA2 Dorea formicigenerans ERR1204069: CoA synthesis
Organism: Dorea formicigenerans ERR1204069
9 reactions and 7 genes.

1. acyl-carrier protein synthase, EC 2.7.8.7
   apoprotein + CoA => acyl carrier protein + H+ + adenosine 3,5-bismonophosphate(4-)  (cytosol)

2. 2 dehydropantoate 2 reductase, EC 1.1.1.169
   2-Dehydropantoate + H+ + NADPH <=> NADP+ + (R)-Pantoate  (cytosol)
   Genes: ERR1204069.contigs.RAST.CDS.2357 or (ERR1204069.contigs.RAST.CDS.2924 or ERR1204069.contigs.RAST.CDS.3001)

3. Pantothenate Kinase, EC 2.7.1.33
   ATP + (R)-Pantothenate => D-4-Phosphopantothenate + ADP + H+  (cytosol)
   Genes: ERR1204069.contigs.RAST.CDS.230

4. Phosphopantothenate-Cysteine Ligase, EC 6.3.2.-, 6.3.2.5
   D-4-Phosphopantothenate + ATP + L-cysteine => N-((R)-4-Phosphopantothenoyl)-L-cysteine + AMP + H+ + Diphosphate  (cytosol)
   Genes: ERR1204069.contigs.RAST.CDS.2474

5. Phosphopantothenoylcysteine Decarboxylase, EC 4.1.1.36
   N-((R)-4-Phosphopantothenoyl)-L-cysteine + H+ => CO2 + Pantetheine 4-phosphate  (cytosol)
   Genes: ERR1204069.contigs.RAST.CDS.2474 and ERR1204069.contigs.RAST.CDS.2474

6. Phosphopantetheine Adenylyltransferase (Ec 2.7.7.3)
   ATP + H+ + Pantetheine 4-phosphate => Dephospho-CoA + Diphosphate  (cytosol)
   Genes: ERR1204069.contigs.RAST.CDS.2008

7. Dephospho Coenzyme A Kinase, EC 2.7.1.24
   ATP + Dephospho-CoA => ADP + CoA + H+  (cytosol)
   Genes: ERR1204069.contigs.RAST.CDS.1862

8. Dephospho Coenzyme A Nucleotidohydrolase, EC 3.6.1.9
   Dephospho-CoA + H2O <=> AMP + 2 H+ + Pantetheine 4-phosphate  (cytosol)

9. (R)-4-Phosphopantothenate:L-Cysteine Ligase Ec:6.3.2.5
   D-4-Phosphopantothenate + CTP + L-cysteine => N-((R)-4-Phosphopantothenoyl)-L-cysteine + CMP + H+ + Diphosphate  (cytosol)
   Genes: ERR1204069.contigs.RAST.CDS.2474